Carbon fixation in photosynthetic organisms - Serratia symbiotica
KEGG pathway ssz00710
Organism: Serratia symbiotica (Prokaryotes > Bacteria > Enterobacteria > Serratia)
Projected from a reference pathway through KEGG orthologs, so not all of it need apply to this organism.
Class: Metabolism > Energy metabolism

[Reductive pentose phosphate cycle (Calvin cycle) (module M00165, partly present)]
1. CO2 + D-Ribulose 1,5-bisphosphate => 3-Phospho-D-glycerate. Reaction R00024. No gene is listed for this step.
2. 3-Phospho-D-glycerate => 3-Phospho-D-glyceroyl phosphate. ATP + 3-Phospho-D-glycerate <=> ADP + 3-Phospho-D-glyceroyl phosphate (R01512, EC 2.7.2.3). Catalysed by phosphoglycerate kinase: pgk (SCc_185).
3. 3-Phospho-D-glyceroyl phosphate => D-Glyceraldehyde 3-phosphate. D-Glyceraldehyde 3-phosphate + Orthophosphate + NAD+ <=> 3-Phospho-D-glyceroyl phosphate + NADH + H+ (R01061, EC 1.2.1.12). Catalysed by glyceraldehyde 3-phosphate dehydrogenase (phosphorylating): gapA (SCc_448).
4. D-Glyceraldehyde 3-phosphate <=> Glycerone phosphate (R01015, EC 5.3.1.1). Catalysed by triosephosphate isomerase (TIM): tpiA (SCc_676).
5. D-Glyceraldehyde 3-phosphate + Glycerone phosphate => D-Fructose 1,6-bisphosphate. D-Fructose 1,6-bisphosphate <=> Glycerone phosphate + D-Glyceraldehyde 3-phosphate (R01068, EC 4.1.2.13). Catalysed by fructose-bisphosphate aldolase, class II: fba (SCc_186).
6. D-Fructose 1,6-bisphosphate => D-Fructose 6-phosphate. Reaction R00762. No gene is listed for this step.
7. D-Fructose 6-phosphate + D-Glyceraldehyde 3-phosphate <=> D-Erythrose 4-phosphate + D-Xylulose 5-phosphate (R01067, EC 2.2.1.1). Catalysed by transketolase: tktB (SCc_184).
8. D-Erythrose 4-phosphate + Glycerone phosphate => Sedoheptulose 1,7-bisphosphate. Sedoheptulose 1,7-bisphosphate <=> Glycerone phosphate + D-Erythrose 4-phosphate (R01829, EC 4.1.2.13). Catalysed by fructose-bisphosphate aldolase, class II: fba.
9. From the product of step 7: D-Erythrose 4-phosphate + D-Fructose 6-phosphate => Sedoheptulose 7-phosphate + D-Glyceraldehyde 3-phosphate. Sedoheptulose 7-phosphate + D-Glyceraldehyde 3-phosphate <=> D-Erythrose 4-phosphate + D-Fructose 6-phosphate (R08575, EC 2.2.1.2). Catalysed by transaldolase: talA (SCc_108).
10. From the product of step 8: Sedoheptulose 1,7-bisphosphate => Sedoheptulose 7-phosphate. Reaction R01845. No gene is listed for this step.
11. Sedoheptulose 7-phosphate + D-Glyceraldehyde 3-phosphate <=> D-Ribose 5-phosphate + D-Xylulose 5-phosphate (R01641, EC 2.2.1.1). Catalysed by transketolase: tktB.
12. D-Ribose 5-phosphate <=> D-Ribulose 5-phosphate (R01056, EC 5.3.1.6). Catalysed by ribose 5-phosphate isomerase A: rpiA (SCc_187).
13. From the product of step 11: D-Xylulose 5-phosphate => D-Ribulose 5-phosphate. D-Ribulose 5-phosphate <=> D-Xylulose 5-phosphate (R01529, EC 5.1.3.1). Catalysed by ribulose-phosphate 3-epimerase: rpe (SCc_636).
14. D-Ribulose 5-phosphate => D-Ribulose 1,5-bisphosphate. Reaction R01523. No gene is listed for this step.
